Glycerophospholipid metabolism - Primulina tabacum
KEGG pathway ptab00564
Organism: Primulina tabacum (Eukaryotes > Plants > Eudicots > African violet family)
Genes are placed on KEGG's reference pathway by orthology. The organism may not use every step.
Only part of this genome's gene assignments is listed here.
Class: Metabolism > Lipid metabolism

## Reactions
- Choline phosphate => CDP-choline. CTP + Choline phosphate <=> Diphosphate + CDP-choline (R01890, EC 2.7.7.15). Catalysed by choline-phosphate cytidylyltransferase: 142552757.
- CDP-ethanolamine => Phosphatidylethanolamine. CDP-ethanolamine + 1,2-Diacyl-sn-glycerol <=> CMP + Phosphatidylethanolamine (R02057, EC 2.7.8.1). Catalysed by ethanolaminephosphotransferase: 142543549.
- Phosphatidylcholine => Phosphatidate. Phosphatidylcholine + H2O <=> Phosphatidate + Choline (R01310, EC 3.1.4.4). Catalysed by phospholipase D1/2: 142520664, 142531772, 142546139; phospholipase D3/4: 142517820.
- Phosphatidate => 1,2-Diacyl-sn-glycerol. Phosphatidate + H2O <=> 1,2-Diacyl-sn-glycerol + Orthophosphate (R02239, EC 3.1.3.4). Catalysed by phosphatidate phosphatase LPIN: 142546353; diacylglycerol diphosphate phosphatase / phosphatidate phosphatase: 142536942, 142554539.
- Phosphatidylcholine => Choline phosphate + 1,2-Diacyl-sn-glycerol. Phosphatidylcholine + H2O <=> 1,2-Diacyl-sn-glycerol + Choline phosphate (R01312, EC 3.1.4.3). Catalysed by phospholipase C: 142528048, 142528075, 142553148, 142555204.
- Phosphatidylcholine => 1-Acyl-sn-glycero-3-phosphocholine. Phosphatidylcholine + H2O <=> 1-Acyl-sn-glycero-3-phosphocholine + Fatty acid (R01315, EC 3.1.1.4). Catalysed by secretory phospholipase A2: 142526978.
- 1-Acyl-sn-glycero-3-phosphocholine => Phosphatidylcholine. Acyl-CoA + 1-Acyl-sn-glycero-3-phosphocholine <=> CoA + Phosphatidylcholine (R01318, EC 2.3.1.23). Catalysed by lysophosphatidylcholine acyltransferase / lyso-PAF acetyltransferase: 142551577; lysophospholipid acyltransferase: 142545354.
- Phosphatidylcholine => 2-Acyl-sn-glycero-3-phosphocholine. Phosphatidylcholine + H2O <=> 2-Acyl-sn-glycero-3-phosphocholine + Fatty acid (R01316, EC 3.1.1.32). Catalysed by phospholipase A1: 142519086, 142527456; phospholipase A1: 142536943.
- sn-Glycerol 3-phosphate <=> Glycerone phosphate. sn-Glycerol 3-phosphate + NAD+ <=> Glycerone phosphate + NADH + H+ (R00842, EC 1.1.1.8). Catalysed by glycerol-3-phosphate dehydrogenase (NAD+): 142530966.
- 1-Acyl-sn-glycerol 3-phosphate => Phosphatidate. Phosphatidate + CoA <=> 1-Acyl-sn-glycerol 3-phosphate + Acyl-CoA (R02241, EC 2.3.1.51). Catalysed by lysocardiolipin and lysophospholipid acyltransferase: 142520685; lysophospholipid acyltransferase: 142545354.
- sn-Glycerol 3-phosphate <=> Glycerone phosphate. sn-Glycerol 3-phosphate + FAD <=> Glycerone phosphate + FADH2 (R00848, EC 1.1.5.3). Catalysed by glycerol-3-phosphate dehydrogenase: 142537663.
- sn-Glycerol 3-phosphate => 1-Acyl-sn-glycerol 3-phosphate. sn-Glycerol 3-phosphate + Acyl-CoA <=> 1-Acyl-sn-glycerol 3-phosphate + CoA (R00851, EC 2.3.1.15). Catalysed by glycerol-3-phosphate O-acyltransferase: 142527608; glycerol-3-phosphate acyltransferase: 142526526.
- CDP-glycerol => sn-Glycerol 3-phosphate. CDP-glycerol + H2O <=> CMP + sn-Glycerol 3-phosphate (R00855, EC 3.6.1.16). Catalysed by manganese-dependent ADP-ribose/CDP-alcohol diphosphatase: 142556181.
- Acyl-CoA + sn-Glycerol 3-phosphate => 2-Acyl-sn-glycerol 3-phosphate. sn-Glycerol 3-phosphate + Acyl-CoA <=> 2-Acyl-sn-glycerol 3-phosphate + CoA (R06872, EC 2.3.1.198). Catalysed by glycerol-3-phosphate acyltransferase: 142526526.
- Phosphatidylserine => 2-Acyl-sn-glycero-3-phosphoserine. Phosphatidylserine + H2O <=> 2-Acyl-sn-glycero-3-phosphoserine + Fatty acid (R04034, EC 3.1.1.32). Catalysed by phospholipase A1: 142519086, 142527456; phospholipase A1: 142536943.
- Phosphatidylethanolamine => Phosphatidate. Phosphatidylethanolamine + H2O <=> Ethanolamine + Phosphatidate (R02051, EC 3.1.4.4). Catalysed by phospholipase D1/2: 142520664, 142531772, 142546139; phospholipase D3/4: 142517820.
- Phosphatidylethanolamine => Ethanolamine phosphate + 1,2-Diacyl-sn-glycerol. Phosphatidylethanolamine + H2O <=> 1,2-Diacyl-sn-glycerol + Ethanolamine phosphate (R02052, EC 3.1.4.3, 3.1.4.62). Catalysed by phospholipase C: 142528048, 142528075, 142553148, 142555204; ceramide phosphoethanolamine synthase / phosphatidylethanolamine phospholipase C: 142548588.
- Phosphatidylethanolamine => 1-Acyl-sn-glycero-3-phosphoethanolamine. Phosphatidylethanolamine + H2O <=> 1-Acyl-sn-glycero-3-phosphoethanolamine + Fatty acid (R02053, EC 3.1.1.4). Catalysed by secretory phospholipase A2: 142526978.
- 1-Acyl-sn-glycero-3-phosphoethanolamine => Phosphatidylethanolamine. Phosphatidylethanolamine + CoA <=> 1-Acyl-sn-glycero-3-phosphoethanolamine + Acyl-CoA (R04480, EC 2.3.1.23). Catalysed by lysophospholipid acyltransferase: 142545354.
- Phosphatidylethanolamine => 2-Acyl-sn-glycero-3-phosphoethanolamine. Phosphatidylethanolamine + H2O <=> 2-Acyl-sn-glycero-3-phosphoethanolamine + Fatty acid (R02054, EC 3.1.1.32). Catalysed by phospholipase A1: 142519086, 142527456; phospholipase A1: 142536943.
- Phosphatidylglycerophosphate => Phosphatidylglycerol. Phosphatidylglycerophosphate + H2O <=> Phosphatidylglycerol + Orthophosphate (R02029, EC 3.1.3.27). Catalysed by phosphatidylglycerophosphatase: 142526357.
- Phosphatidylglycerol => 1,2-Diacyl-sn-glycerol + 1,2-Diacyl-sn-glycerol. Phosphatidylglycerol + H2O <=> 1,2-Diacyl-sn-glycerol + sn-Glycerol 3-phosphate (R02027, EC 3.1.4.3). Catalysed by phospholipase C: 142528048, 142528075, 142553148, 142555204.
- Monolysocardiolipin => Cardiolipin. Acyl-CoA + Monolysocardiolipin <=> CoA + Cardiolipin (R09037, EC 2.3.1.-). Catalysed by monolysocardiolipin acyltransferase: 142539744; lysocardiolipin and lysophospholipid acyltransferase: 142520685.
- CDP-diacylglycerol => 1-Phosphatidyl-D-myo-inositol. CDP-diacylglycerol + myo-Inositol <=> CMP + 1-Phosphatidyl-D-myo-inositol (R01802, EC 2.7.8.11). Catalysed by CDP-diacylglycerol--inositol 3-phosphatidyltransferase: 142530806, 142539810.
- 1-Acylglycerophosphoinositol => 1-Phosphatidyl-D-myo-inositol. Acyl-CoA + 1-Acylglycerophosphoinositol <=> CoA + 1-Phosphatidyl-D-myo-inositol (R09034, EC 2.3.1.-). Catalysed by lysocardiolipin and lysophospholipid acyltransferase: 142520685; lysophospholipid acyltransferase: 142545354.
- 1-Acyl-sn-glycero-3-phosphoserine => Phosphatidylserine. Acyl-CoA + 1-Acyl-sn-glycero-3-phosphoserine <=> CoA + Phosphatidylserine (R09035, EC 2.3.1.-). Catalysed by lysophospholipid acyltransferase: 142545354.
- 1-Acyl-sn-glycero-3-phosphoglycerol => Phosphatidylglycerol. Acyl-CoA + 1-Acyl-sn-glycero-3-phosphoglycerol <=> CoA + Phosphatidylglycerol (R09036, EC 2.3.1.-). Catalysed by lysophosphatidylcholine acyltransferase / lyso-PAF acetyltransferase: 142551577; lysocardiolipin and lysophospholipid acyltransferase: 142520685; lysophospholipid acyltransferase: 142545354.

## Modules complete in this genome
- Phosphatidylethanolamine (PE) biosynthesis, ethanolamine => PE (M00092)
